One subsystem of Gut microbiome atlas model msp_0382, a genome-scale metabolic model of unclassified Lachnospiraceae (metagenomic species pangenome msp_0382): 10 reactions.
The model file names no subsystems; reactions are grouped by the subsystem or pathway that their identifiers have in BiGG, VMH, KEGG or MetaCyc, so a group may be only a fragment of its pathway.

- NH3 + Doxifluridine → H2O + H+ + 5'-Deoxy-5-fluorocytidine in the cytosol. 5'-deoxy-5-fluorocytidine aminohydrolase (EC 3.5.4.5), no gene assigned.
- Ribose 1-phosphate + 5-FU ⇌ Phosphate + H+ + 5-Fluorouridine in the cytosol. 5-fluorouridine:phosphate alpha-D-ribosyltransferase (EC 2.4.2.3), no gene assigned.
- ATP + 5-Fluorouridine ⇌ ADP + 5-Fluorouridine monophosphate in the cytosol. ATP:5-fluorouridine 5'-phosphotransferase (EC 2.7.1.48), no gene assigned.
- PRPP + 5-FU → PPi + 5-Fluorouridine monophosphate in the cytosol. 5-fluorouridine monophosphate:diphosphate (EC 2.4.2.10), no gene assigned.
- PRPP + Mercaptopurine ⇌ PPi + 6-Thioinosine 5'-monophosphate in the cytosol. 6-thioinosine 5'-monophosphate:diphosphate (EC 2.4.2.8), no gene assigned.
- H2O + NAD + 6-Thioinosine 5'-monophosphate ⇌ NADH + H+ + 6-Thioxanthine 5'-monophosphate in the cytosol. 6-thioinosine 5'-monophosphate:NAD+ oxidoreductase (EC 1.1.1.205), no gene assigned.
- PRPP + 6-Methylmercaptopurine → PPi + 6-Methylthioinosine-5'-monophosphate in the cytosol. 6-methylthiopurine 5'-monophosphate ribonucleotide:diphosphate (EC 2.4.2.8), no gene assigned.
- PRPP + Thioguanine ⇌ PPi + 6-Thioguanosine monophosphate in the cytosol. 6-thioguanosine monophosphate:diphosphate (EC 2.4.2.8), no gene assigned.
- PPi + AMP + L-Glutamate + H+ + 6-Thioguanosine monophosphate → H2O + ATP + L-Glutamine + 6-Thioxanthine 5'-monophosphate in the cytosol. 6-thioxanthine 5'-monophosphate:L-glutamine amido-ligase (EC 6.3.5.2), no gene assigned.
- H2O + SN-38G → Glucuronate + SN-38 in the cytosol. SN38 glucuronide glucuronosohydrolase (EC 3.2.1.31), no gene assigned.

Subsystem: Drug metabolism - other enzymes